Organism: Oryza sativa ssp. japonica
Source: MapMan bin assignment (PLAZA 5.0)

Genes assigned to this bin (1):
- LOC4342000 (putative tRNA (cytidine(32)/guanosine(34)-2'-O)-methyltransferase)

MapMan bin: RNA processing > RNA modification > tRNA methylation > TRM7-TRM732/TRM734 tRNA cytidine/guanosine-methyltransferase complex > component TRM7
Identifier: 16.5.7.2.1
Parent bin: RNA processing > RNA modification > tRNA methylation > TRM7-TRM732/TRM734 tRNA cytidine/guanosine-methyltransferase complex
